L-asparagine biosynthesis in Melanocharis versteri

Class: Amino-acid biosynthesis. Proteins placed by automatic annotation (unreviewed entries).

Sub-pathway: L-asparagine from L-aspartate (L-Gln route)
Step 1 of 1: asparagine synthase (glutamine-hydrolyzing) (EC 6.3.5.4). Genes: Asns (MELVER_R11596, A0A7K7ZYM9)
  L-aspartate + L-glutamine + ATP + H2O = L-asparagine + L-glutamate + AMP + diphosphate + H(+) [RHEA:12228]
